Gut microbiome atlas model msp_1568: Pantothenate and CoA biosynthesis
Organism: unclassified Prevotella (metagenomic species pangenome msp_1568)
10 reactions.
The model file names no subsystems; reactions are grouped by the subsystem or pathway that their identifiers have in BiGG, VMH, KEGG or MetaCyc, so a group may be only a fragment of its pathway.

reaction | equation | compartment | EC | gene rule | PMID
rxn00912: 5,10-Methylenetetrahydrofolate:3-methyl-2-oxobutanoate | H2O + 3-Methyl-2-oxobutanoate + 5-10-Methylenetetrahydrofolate ⇌ Tetrahydrofolate + 2-Dehydropantoate | cytosol | 2.1.2.11 | - | -
rxn02128: ATP:pantothenate 4'-phosphotransferase | ATP + Pantetheine → ADP + Phosphopantetheine | cytosol | 2.7.1.33, 2.7.1.34 | - | -
rxn02175: ATP:pantetheine-4'-phosphate adenylyltransferase | ATP + Phosphopantetheine ⇌ PPi + Dephospho-CoA | cytosol | 2.7.7.3 | - | -
rxn00100: ATP:dephospho-CoA 3'-phosphotransferase | ATP + Dephospho-CoA → ADP + CoA | cytosol | 2.7.1.24 | - | -
rxn02186: 2,3-Dihydroxy-3-methylbutanoate:NADP+ oxidoreductase (isomerizing) | NADPH + H+ + ALCTT → NADP + 2,3-Dihydroxy-isovalerate | cytosol | 1.1.1.86 | - | -
rxn03047: ATP:pantothenate 4'-phosphotransferase | ATP + N-Pantothenoylcysteine ⇌ ADP + (R)-4'-Phosphopantothenoyl-L-cysteine | cytosol | 2.7.1.33 | - | -
rxn02341: N-[(R)-4'-Phosphopantothenoyl]-L-cysteine carboxy-lyase | H+ + (R)-4'-Phosphopantothenoyl-L-cysteine → CO2 + Phosphopantetheine | cytosol | 4.1.1.36 | - | -
rxn06023: CoA:apo-[acyl-carrier-protein] pantetheinephosphotransferase | CoA + apo-ACP → Adenosine 3-5-bisphosphate + ACP | cytosol | 2.7.8.7 | - | -
rxn12510: ATP:pantothenate 4'-phosphotransferase | ATP + PAN → ADP + 4-phosphopantothenate | cytosol | 2.7.1.33 | - | -
rxn09177: phosphopantothenate-cysteine ligase | CTP + L-Cysteine + 4-phosphopantothenate → PPi + CMP + (R)-4'-Phosphopantothenoyl-L-cysteine | cytosol | 6.3.2.5 | - | -